A KEGG organism pathway
Organism: Alpha proteobacterium HIMB5 (Prokaryotes > Bacteria > Alphaproteobacteria > unclassified Pelagibacteraceae)
Derived from the reference map by orthology, which does not show that the pathway is active here.
Only part of this genome's gene assignments is listed here.

## Reactions
Glycine <=> L-Serine. 5,10-Methylenetetrahydrofolate + Glycine + H2O <=> Tetrahydrofolate + L-Serine (R00945, EC 2.1.2.1). Catalysed by glycine hydroxymethyltransferase: HIMB5_00007060.

The pathway described above: Cyanoamino acid metabolism - Alpha proteobacterium HIMB5
KEGG pathway apm00460
Class: Metabolism > Metabolism of other amino acids
